Protein homeostasis > ubiquitin-proteasome system > 26S proteasome > 20S core particle > beta-type components > component beta type-4
Zoysia japonica ssp. nagirizaki, MapMan bin assignment (PLAZA 5.0)

Identifier: 19.2.5.1.2.4
Parent bin: Protein homeostasis > ubiquitin-proteasome system > 26S proteasome > 20S core particle > beta-type components

Genes assigned to this bin (2):
- Zjn_sc00014.1.g00870.1.sm.mkhc
- Zjn_sc00013.1.g00950.1.sm.mkhc
